Fatty acid biosynthesis in Desulfurella multipotens

Class: Lipid metabolism. Proteins placed by automatic annotation (unreviewed entries).

Member: beta-ketoacyl-[acyl-carrier-protein] synthase III (EC 2.3.1.180). Genes: fabH (SAMN05660835_00496, A0A1G6JW53)
  malonyl-[ACP] + acetyl-CoA + H(+) = 3-oxobutanoyl-[ACP] + CO2 + CoA [RHEA:12080]
Member: 3-oxoacyl-[acyl-carrier-protein] reductase (EC 1.1.1.100). Genes: SAMN05660835_00499 (A0A1G6JYL3)
  a (3R)-hydroxyacyl-[ACP] + NADP(+) = a 3-oxoacyl-[ACP] + NADPH + H(+) [RHEA:17397]
Member: beta-ketoacyl-[acyl-carrier-protein] synthase I (EC 2.3.1.41); beta-ketoacyl-[acyl-carrier-protein] synthase II (EC 2.3.1.179). Genes: SAMN05660835_00501 (A0A1G6JWW8)
  a fatty acyl-[ACP] + malonyl-[ACP] + H(+) = a 3-oxoacyl-[ACP] + holo-[ACP] + CO2 [RHEA:22836]
  (9Z)-hexadecenoyl-[ACP] + malonyl-[ACP] + H(+) = 3-oxo-(11Z)-octadecenoyl-[ACP] + holo-[ACP] + CO2 [RHEA:55040]
Other members. Genes: acpP (SAMN05660835_00500, A0A1G6JWQ1), SAMN05660835_00732 (A0A1G6KYL9)
